A KEGG organism pathway
Organism: Chlamydia abortus AB7 (Prokaryotes > Bacteria > Chlamydiota > Chlamydia)
Derived from the reference map by orthology, which does not show that the pathway is active here.

[Reactions]
  D-Alanine => D-Alanyl-D-alanine. ATP + 2 D-Alanine <=> ADP + Orthophosphate + D-Alanyl-D-alanine (R01150, EC 6.3.2.4). Catalysed by D-alanine-D-alanine ligase: AB7_9131.
  D-Glutamate => UDP-N-acetylmuramoyl-L-alanyl-D-glutamate. ATP + UDP-N-acetylmuramoyl-L-alanine + D-Glutamate <=> ADP + Orthophosphate + UDP-N-acetylmuramoyl-L-alanyl-D-glutamate (R02783, EC 6.3.2.9). Catalysed by UDP-N-acetylmuramoylalanine--D-glutamate ligase: AB7_9191.
  LL-2,6-Diaminoheptanedioate <=> meso-2,6-Diaminoheptanedioate (R02735, EC 5.1.1.7). Catalysed by diaminopimelate epimerase: AB7_2491.

The pathway described above: D-Amino acid metabolism - Chlamydia abortus AB7
KEGG pathway cabo00470
Class: Metabolism > Metabolism of other amino acids
